Organism: Beta vulgaris subsp. vulgaris
Source: MapMan bin assignment (MapMan store resource 534)

Genes assigned to this bin (1):
- bv_002340_ijoe

MapMan bin: Lipid metabolism > fatty acid metabolism > acetyl-CoA generation > plastidial pyruvate dehydrogenase complex > E1 pyruvate dehydrogenase subcomplex > subunit alpha
Identifier: 5.1.2.2.1.1
Parent bin: Lipid metabolism > fatty acid metabolism > acetyl-CoA generation > plastidial pyruvate dehydrogenase complex > E1 pyruvate dehydrogenase subcomplex
